Riboflavin biosynthesis in Prauserella flavalba

Class: Cofactor biosynthesis. Proteins placed by automatic annotation (unreviewed entries).

Sub-pathway: 2-hydroxy-3-oxobutyl phosphate from D-ribulose 5-phosphate
Step 1 of 1: 3,4-dihydroxy-2-butanone-4-phosphate synthase (EC 4.1.99.12). Genes: BA062_18215 (A0A318LIK3)
  D-ribulose 5-phosphate = (2S)-2-hydroxy-3-oxobutyl phosphate + formate + H(+) [RHEA:18457]
Step 1 of 1: 3,4-dihydroxy-2-butanone-4-phosphate synthase (EC 4.1.99.12); GTP cyclohydrolase II (EC 3.5.4.25). Genes: ribBA (BA062_25285, A0A318LF00), ribBA (BA062_26295, A0A318LTC1), ribBA (BA062_12410, A0A318LTL0), ribBA (BA062_20720, A0A318LVQ1)
  D-ribulose 5-phosphate = (2S)-2-hydroxy-3-oxobutyl phosphate + formate + H(+) [RHEA:18457]
  GTP + 4 H2O = 2,5-diamino-6-hydroxy-4-(5-phosphoribosylamino)-pyrimidine + formate + 2 phosphate + 3 H(+) [RHEA:23704]

Sub-pathway: 5-amino-6-(D-ribitylamino)uracil from GTP
Step 2 of 4: diaminohydroxyphosphoribosylaminopyrimidine deaminase (EC 3.5.4.26); 5-amino-6-(5-phosphoribosylamino)uracil reductase (EC 1.1.1.193). Genes: BA062_20710 (A0A318LII1)
  2,5-diamino-6-hydroxy-4-(5-phosphoribosylamino)-pyrimidine + H2O + H(+) = 5-amino-6-(5-phospho-D-ribosylamino)uracil + NH4(+) [RHEA:21868]
  5-amino-6-(5-phospho-D-ribitylamino)uracil + NADP(+) = 5-amino-6-(5-phospho-D-ribosylamino)uracil + NADPH + H(+) [RHEA:17845]

Sub-pathway: riboflavin from 2-hydroxy-3-oxobutyl phosphate and 5-amino-6-(D-ribitylamino)uracil
Step 1 of 2: 6,7-dimethyl-8-ribityllumazine synthase (EC 2.5.1.78). Genes: ribH (BA062_20725, A0A318LHW0)
  (2S)-2-hydroxy-3-oxobutyl phosphate + 5-amino-6-(D-ribitylamino)uracil = 6,7-dimethyl-8-(1-D-ribityl)lumazine + phosphate + 2 H2O + H(+) [RHEA:26152]

Not placed at a step:
Other members. Genes: BA062_12675 (A0A318LP27), BA062_15345 (A0A318LQD2)
